Pathway: Phosphotransferase system (PTS) - Actinomyces graevenitzii
KEGG pathway agh02060
Organism: Actinomyces graevenitzii (Prokaryotes > Bacteria > Actinomycetota > Actinomyces)
Derived from the reference map by orthology, which does not show that the pathway is active here.
Class: Environmental Information Processing > Membrane transport

Interactions and regulation (reference wiring, genes placed by orthology):
Key: -> activation, -| inhibition, => induced expression, =| repressed expression, --- binding, -+- dissociation, ..> indirect effect, -/- lost interaction, ... state change.
ptsP -> M3I41_07365 [ptsH] (phosphorylation)
M3I41_07365 [ptsH] -> M3I41_03360 [crr]; M3I41_03350 [nagE]; M3I41_04525 [scrA]; M3I41_03675 [bglF] (phosphorylation)
M3I41_03360 [crr] is linked to D-Glucose 6-phosphate (relation type not given)
M3I41_03350 [nagE] is linked to N-Acetyl-D-glucosamine 6-phosphate (relation type not given)
M3I41_03360 [crr] is linked to Maltose 6'-phosphate/D-Glucose 6-phosphate (relation type not given)
M3I41_03675 [bglF] is linked to Arbutin 6-phosphate/Salicin 6-phosphate (relation type not given)
M3I41_04525 [scrA] is linked to Sucrose 6-phosphate (relation type not given)
M3I41_03360 [crr] is linked to Arbutin 6-phosphate/Salicin 6-phosphate/6-Phospho-beta-D-glucosyl-(1,4)-D-glucose (relation type not given)
M3I41_03360 [crr] is linked to N-Acetylmuramic acid 6-phosphate (relation type not given)
M3I41_03360 [crr] is linked to alpha,alpha'-Trehalose 6-phosphate (relation type not given)
D-Glucose is linked to M3I41_03360 [crr] (relation type not given)
N-Acetyl-D-glucosamine is linked to M3I41_03350 [nagE] (relation type not given)
Maltose/D-Glucose is linked to M3I41_03360 [crr] (relation type not given)
Sucrose is linked to M3I41_04525 [scrA] (relation type not given)
Arbutin/Salicin is linked to M3I41_03675 [bglF] (relation type not given)
Arbutin/Salicin/Cellobiose is linked to M3I41_03360 [crr] (relation type not given)
alpha,alpha-Trehalose is linked to M3I41_03360 [crr] (relation type not given)
N-Acetylmuramate is linked to M3I41_03360 [crr] (relation type not given)

Genes:
ptsP (M3I41_03330): phosphoenolpyruvate--protein phosphotransferase [K08483; EC 2.7.3.9]
M3I41_07365: HPr family phosphocarrier protein [K02784]
M3I41_03360: PTS glucose transporter subunit IIA [K02777; EC 2.7.1.-]
M3I41_03350: PTS transporter subunit EIIC [K02804; EC 2.7.1.193]
M3I41_04525: sucrose-specific PTS transporter subunit IIBC [K02810; EC 2.7.1.211]
M3I41_03675: glucose PTS transporter subunit IIA [K02757; EC 2.7.1.-]
